A KEGG organism pathway
Organism: Saprospira grandis (Prokaryotes > Bacteria > Bacteroidota > Saprospira)
Derived from the reference map by orthology, which does not show that the pathway is active here.

[Reaction sequence 1]
1) Propanoyl-CoA => (S)-Methylmalonyl-CoA. ATP + Propanoyl-CoA + HCO3- <=> ADP + Orthophosphate + (S)-Methylmalonyl-CoA (R01859, EC 6.4.1.3). Catalysed by propionyl-CoA carboxylase beta subunit: pccB (SGRA_0312).
2) (S)-Methylmalonyl-CoA <=> (R)-Methylmalonyl-CoA. (R)-Methylmalonyl-CoA <=> (S)-Methylmalonyl-CoA (R02765, EC 5.1.99.1). Catalysed by methylmalonyl-CoA/ethylmalonyl-CoA epimerase: gloA (SGRA_0556).
3) (R)-Methylmalonyl-CoA <=> Succinyl-CoA (R00833, EC 5.4.99.2). Catalysed by methylmalonyl-CoA mutase: SGRA_1806, SGRA_2576.

[Further reactions]
* L-Leucine <=> 4-Methyl-2-oxopentanoate. L-Leucine + 2-Oxoglutarate <=> 4-Methyl-2-oxopentanoate + L-Glutamate (R01090, EC 2.6.1.42). Catalysed by branched-chain amino acid aminotransferase: ilvE (SGRA_2331).
* 4-Methyl-2-oxopentanoate + Thiamin diphosphate => 3-Methyl-1-hydroxybutyl-ThPP. 4-Methyl-2-oxopentanoate + Thiamin diphosphate <=> 3-Methyl-1-hydroxybutyl-ThPP + CO2 (R07601, EC 1.2.4.4). Catalysed by 2-oxoisovalerate dehydrogenase E1 component: SGRA_1936, SGRA_p0032.
* 3-Methyl-1-hydroxybutyl-ThPP + Enzyme N6-(lipoyl)lysine <=> [Dihydrolipoyllysine-residue (2-methylpropanoyl)transferase] S-(3-methylbutanoyl)dihydrolipoyllysine + Thiamin diphosphate (R07602, EC 1.2.4.4). Catalysed by 2-oxoisovalerate dehydrogenase E1 component: SGRA_1936, SGRA_p0032.
* Enzyme N6-(dihydrolipoyl)lysine => Enzyme N6-(lipoyl)lysine. Enzyme N6-(dihydrolipoyl)lysine + NAD+ <=> Enzyme N6-(lipoyl)lysine + NADH + H+ (R07618, EC 1.8.1.4). Catalysed by dihydrolipoyl dehydrogenase: lpd (SGRA_0741), lpd (SGRA_4094).
* 3-Methylcrotonyl-CoA => 3-Methylglutaconyl-CoA. ATP + 3-Methylcrotonyl-CoA + HCO3- <=> ADP + Orthophosphate + 3-Methylglutaconyl-CoA (R04138, EC 6.4.1.4). Catalysed by 3-methylcrotonyl-CoA carboxylase beta subunit: pccB (SGRA_2859).
* (S)-3-Hydroxy-3-methylglutaryl-CoA => Acetoacetate. (S)-3-Hydroxy-3-methylglutaryl-CoA <=> Acetyl-CoA + Acetoacetate (R01360, EC 4.1.3.4). Catalysed by hydroxymethylglutaryl-CoA lyase: hmgL (SGRA_2936).
* 3-Methyl-2-oxobutanoic acid + Thiamin diphosphate => 2-Methyl-1-hydroxypropyl-ThPP. 3-Methyl-2-oxobutanoic acid + Thiamin diphosphate <=> 2-Methyl-1-hydroxypropyl-ThPP + CO2 (R07599, EC 1.2.4.4). Catalysed by 2-oxoisovalerate dehydrogenase E1 component: SGRA_1936, SGRA_p0032.
* 2-Methyl-1-hydroxypropyl-ThPP + Enzyme N6-(lipoyl)lysine <=> [Dihydrolipoyllysine-residue (2-methylpropanoyl)transferase] S-(2-methylpropanoyl)dihydrolipoyllysine + Thiamin diphosphate (R07600, EC 1.2.4.4). Catalysed by 2-oxoisovalerate dehydrogenase E1 component: SGRA_1936, SGRA_p0032.
* (S)-3-Methyl-2-oxopentanoic acid + Thiamin diphosphate => 2-Methyl-1-hydroxybutyl-ThPP. (S)-3-Methyl-2-oxopentanoic acid + Thiamin diphosphate <=> 2-Methyl-1-hydroxybutyl-ThPP + CO2 (R07603, EC 1.2.4.4). Catalysed by 2-oxoisovalerate dehydrogenase E1 component: SGRA_1936, SGRA_p0032.
* Enzyme N6-(lipoyl)lysine + 2-Methyl-1-hydroxybutyl-ThPP => [Dihydrolipoyllysine-residue (2-methylpropanoyl)transferase] S-(2-methylbutanoyl)dihydrolipoyllysine + Thiamin diphosphate. 2-Methyl-1-hydroxybutyl-ThPP + Enzyme N6-(lipoyl)lysine <=> [Dihydrolipoyllysine-residue (2-methylpropanoyl)transferase] S-(2-methylbutanoyl)dihydrolipoyllysine + Thiamin diphosphate (R07604, EC 1.2.4.4). Catalysed by 2-oxoisovalerate dehydrogenase E1 component: SGRA_1936, SGRA_p0032.
* 2-Methylbut-2-enoyl-CoA => (2S,3S)-3-Hydroxy-2-methylbutanoyl-CoA. (2S,3S)-3-Hydroxy-2-methylbutanoyl-CoA <=> 2-Methylbut-2-enoyl-CoA + H2O (R04204, EC 4.2.1.17). Catalysed by 3-hydroxyacyl-CoA dehydrogenase / enoyl-CoA hydratase / 3-hydroxybutyryl-CoA epimerase: fadJ (SGRA_2517).
* (2S,3S)-3-Hydroxy-2-methylbutanoyl-CoA <=> 2-Methylacetoacetyl-CoA. (2S,3S)-3-Hydroxy-2-methylbutanoyl-CoA + NAD+ <=> 2-Methylacetoacetyl-CoA + NADH + H+ (R04203, EC 1.1.1.35). Catalysed by 3-hydroxyacyl-CoA dehydrogenase / enoyl-CoA hydratase / 3-hydroxybutyryl-CoA epimerase: fadJ.
* 2-Methylacetoacetyl-CoA => Propanoyl-CoA + Acetyl-CoA. Propanoyl-CoA + Acetyl-CoA <=> CoA + 2-Methylacetoacetyl-CoA (R00927, EC 2.3.1.16). Catalysed by acetyl-CoA acyltransferase: fadA (SGRA_2482).
* Acetyl-CoA <=> Acetoacetyl-CoA. 2 Acetyl-CoA <=> CoA + Acetoacetyl-CoA (R00238, EC 2.3.1.16, 2.3.1.9). Catalysed by acetyl-CoA C-acetyltransferase: atoB (SGRA_0116), atoB (SGRA_0779); acetyl-CoA acyltransferase: fadA.
* 2-Methylprop-2-enoyl-CoA => (S)-3-Hydroxyisobutyryl-CoA. 2-Methylprop-2-enoyl-CoA + H2O <=> (S)-3-Hydroxyisobutyryl-CoA (R04224, EC 4.2.1.17). Catalysed by 3-hydroxyacyl-CoA dehydrogenase / enoyl-CoA hydratase / 3-hydroxybutyryl-CoA epimerase: fadJ.
* (S)-Methylmalonate semialdehyde => Methylmalonate. (S)-Methylmalonate semialdehyde + NAD+ + H2O <=> Methylmalonate + NADH + H+ (R03869, EC 1.2.1.3). Catalysed by aldehyde dehydrogenase (NAD+): SGRA_2632.
* Methylmalonate => (R)-Methylmalonyl-CoA. Methylmalonate + CoA + ATP <=> (R)-Methylmalonyl-CoA + AMP + Diphosphate (R03383, EC 6.2.1.-). Catalysed by malonyl-CoA/methylmalonyl-CoA synthetase: SGRA_2823.
* 3-Methylcrotonyl-CoA <=> 3-Hydroxyisovaleryl-CoA. 3-Hydroxyisovaleryl-CoA <=> 3-Methylcrotonyl-CoA + H2O (R04137, EC 4.2.1.17). Catalysed by 3-hydroxyacyl-CoA dehydrogenase / enoyl-CoA hydratase / 3-hydroxybutyryl-CoA epimerase: fadJ.
* Acetoacetate <=> Acetoacetyl-CoA. Succinyl-CoA + Acetoacetate <=> Succinate + Acetoacetyl-CoA (R00410, EC 2.8.3.5). Catalysed by 3-oxoacid CoA-transferase subunit A: scoA (SGRA_0077); 3-oxoacid CoA-transferase subunit B: scoB (SGRA_0078).
* L-Valine <=> 3-Methyl-2-oxobutanoic acid. L-Valine + 2-Oxoglutarate <=> 3-Methyl-2-oxobutanoic acid + L-Glutamate (R01214, EC 2.6.1.42). Catalysed by branched-chain amino acid aminotransferase: ilvE.
* L-Isoleucine <=> (S)-3-Methyl-2-oxopentanoic acid. L-Isoleucine + 2-Oxoglutarate <=> (S)-3-Methyl-2-oxopentanoic acid + L-Glutamate (R02199, EC 2.6.1.42). Catalysed by branched-chain amino acid aminotransferase: ilvE.

This pathway is Valine, leucine and isoleucine degradation - Saprospira grandis.
KEGG pathway sgn00280
Class: Metabolism > Amino acid metabolism
